Phospholipid metabolism in Tachuris rubrigastra

Class: Lipid metabolism. Proteins placed by automatic annotation (unreviewed entries).

Member: phosphatidate phosphatase (EC 3.1.3.4); diacylglycerol diphosphate phosphatase (EC 3.6.1.75); 2-lysophosphatidate phosphatase (EC 3.1.3.106). Genes: Plpp1 (TACRUB_R05926, A0A7K4WSF9)
  a 1,2-diacyl-sn-glycero-3-phosphate + H2O = a 1,2-diacyl-sn-glycerol + phosphate [RHEA:27429]
  an N-acylsphing-4-enine 1-phosphate + H2O = an N-acylsphing-4-enine + phosphate [RHEA:33743]
  N-(9Z-octadecenoyl)-ethanolamine phosphate + H2O = N-(9Z-octadecenoyl) ethanolamine + phosphate [RHEA:62160]
  sphing-4-enine 1-phosphate + H2O = sphing-4-enine + phosphate [RHEA:27518]
  (9Z)-octadecenoyl-sn-glycero-3-phosphate + H2O = (9Z-octadecenoyl)-glycerol + phosphate [RHEA:50884]
  1,2-di-(9Z-octadecenoyl)-sn-glycero-3-phosphate + H2O = 1,2-di-(9Z-octadecenoyl)-sn-glycerol + phosphate [RHEA:43244]
  1,2-dihexadecanoyl-sn-glycero-3-phosphate + H2O = 1,2-dihexadecanoyl-sn-glycerol + phosphate [RHEA:43236]
  a monoacyl-sn-glycero-3-phosphate + H2O = a monoacylglycerol + phosphate [RHEA:46736]
  N-(octanoyl)-sphing-4-enine-1-phosphate + H2O = N-octanoylsphing-4-enine + phosphate [RHEA:62040]
  a 1,2-diacyl-sn-glycerol 3-diphosphate + H2O = a 1,2-diacyl-sn-glycero-3-phosphate + phosphate + H(+) [RHEA:27449]
  1-(9Z-octadecenoyl)-sn-glycero-3-phosphate + H2O = 1-(9Z-octadecenoyl)-sn-glycerol + phosphate [RHEA:39835]
  a 1-acyl-sn-glycero-3-phosphate + H2O = a 1-acyl-sn-glycerol + phosphate [RHEA:33155]
  1-hexadecanoyl-2-(9Z-octadecenoyl)-sn-glycero-3-phosphate + H2O = 1-hexadecanoyl-2-(9Z-octadecenoyl)-sn-glycerol + phosphate [RHEA:41255]
Other members. Genes: Lpcat1 (TACRUB_R00782, A0A7K4W1K1), Plpp4 (TACRUB_R03622, A0A7K4WD68), Plpp5 (TACRUB_R13290, A0A7K4WPH7)
